MapMan bin: Carbohydrate metabolism > sorbitol metabolism > sorbitol dehydrogenase
Species: Oryza brachyantha
Database: MapMan bin assignment (PLAZA 5.0)
Identifier: 3.5.2
Parent bin: Carbohydrate metabolism > sorbitol metabolism

Genes assigned to this bin (1):
- OB08G29210
